One subsystem of EMBL GEMs Capnocytophaga haemolytica CCUG 32990, a genome-scale metabolic model of Capnocytophaga haemolytica CCUG 32990: 3 reactions and 3 genes.
The model file names no subsystems; reactions are grouped by the subsystem or pathway that their identifiers have in BiGG, VMH, KEGG or MetaCyc, so a group may be only a fragment of its pathway.

1. Deoxycytidine kinase, EC 2.7.1.145, 2.7.1.213, 2.7.1.74
   ATP + Deoxycytidine -> ADP + DCMP + H+  (cytosol)
   Genes: WP_066429014.1

2. Deoxyinosine kinase
   ATP + Deoxyinosine -> ADP + DIMP  (cytosol)
   Genes: WP_066430877.1

3. Uricase, EC 1.7.3.3
   2 H2O + O2 + Urate -> Allantoin + CO2 + Hydrogen peroxide  (cytosol)
   Genes: WP_066428369.1

Subsystem: Nucleotides and nucleic acids